L-homocysteine biosynthesis in Mycolicibacterium fluoranthenivorans

Class: Amino-acid biosynthesis. Proteins placed by automatic annotation (unreviewed entries).

Sub-pathway: L-homocysteine from S-adenosyl-L-homocysteine
Step 1 of 1: adenosylhomocysteinase (EC 3.13.2.1). Genes: ahcY (FHU31_001736, A0A1G4VWY8)
  S-adenosyl-L-homocysteine + H2O = L-homocysteine + adenosine [RHEA:21708]
